Pyrimidine degradation in Tsukamurella paurometabola DSM 20162

Genome GCF_000092225.1 (Actinomycetota); 7 of 7 orthologous groups present.

- SsuD, Pyrimidine monooxygenase RutA (COG2141; EC 1.14.99.46): TPAU_RS00875 (WP_013124882.1, 326 aa), TPAU_RS03160 (WP_013125322.1, 258 aa), TPAU_RS03970 (WP_013125480.1, 328 aa), TPAU_RS04470 (WP_013125574.1, 284 aa), TPAU_RS05695 (WP_013125808.1, 289 aa), TPAU_RS06885 (WP_013126037.1, 369 aa), TPAU_RS06890 (WP_049825951.1, 372 aa), TPAU_RS07825 (WP_013126212.1, 461 aa), TPAU_RS08015 (WP_013126250.1, 338 aa), TPAU_RS09920 (WP_013126615.1, 365 aa), TPAU_RS09925 (WP_013126616.1, 346 aa), TPAU_RS09930 (WP_041944926.1, 438 aa), TPAU_RS09940 (WP_013126619.1, 331 aa), TPAU_RS09985 (WP_013126628.1, 341 aa), TPAU_RS09990 (WP_013126629.1, 346 aa), TPAU_RS10045 (WP_013126640.1, 377 aa), TPAU_RS14535 (WP_013127514.1, 285 aa), TPAU_RS16040 (WP_013127801.1, 272 aa), TPAU_RS18490 (WP_013128271.1, 308 aa), TPAU_RS18820 (WP_013128337.1, 336 aa), TPAU_RS19065 (WP_013128384.1, 339 aa), TPAU_RS19270 (WP_013128425.1, 288 aa), TPAU_RS19985 (WP_013128559.1, 459 aa), TPAU_RS20985 (WP_013128756.1, 302 aa)
- PncA, Ureidoacrylate amidohydrolase (COG1335; EC 3.5.1.110): TPAU_RS01630 (WP_013125027.1, 183 aa), TPAU_RS06435 (WP_013125953.1, 190 aa), TPAU_RS09095 (WP_013126463.1, 189 aa), TPAU_RS10125 (WP_013126656.1, 221 aa), TPAU_RS10935 (WP_013126816.1, 194 aa)
- RidA, Enamine deaminase RidA (COG0251; EC 3.5.99.10): TPAU_RS01820 (WP_013125064.1, 149 aa), TPAU_RS05120 (WP_013125698.1, 131 aa), TPAU_RS13990 (WP_041944442.1, 134 aa), TPAU_RS15065 (WP_013127617.1, 134 aa), TPAU_RS19665 (WP_013128501.1, 156 aa), TPAU_RS20270 (WP_013128614.1, 130 aa)
- NfnB, Malonic semialdehyde reductase (COG0778; EC 1.1.1.298): TPAU_RS00450 (WP_013124796.1, 213 aa), TPAU_RS01625 (WP_013125026.1, 218 aa), TPAU_RS05905 (WP_013125851.1, 450 aa)
- YdfG, 3-hydroxy acid dehydrogenase (COG4221; 1.1.1.298;EC 1.1.1.381): TPAU_RS00240 (WP_013124754.1, 297 aa), TPAU_RS02160 (WP_013125126.1, 256 aa), TPAU_RS04580 (WP_013125594.1, 237 aa), TPAU_RS15695 (WP_013127733.1, 251 aa), TPAU_RS18500 (WP_013128273.1, 246 aa), TPAU_RS21015 (WP_013128762.1, 225 aa)
- RutF, NADH-flavin reductase (COG1853; EC 1.5.1.42): TPAU_RS02835 (WP_013125258.1, 188 aa), TPAU_RS19210 (WP_218022149.1, 185 aa)
- UraA, Xanthine/uracil permease (COG2233): TPAU_RS14840 (WP_013127573.1, 640 aa), TPAU_RS21690 (WP_245537827.1, 149 aa)
